Protein glycosylation in Drosophila grimshawi

Class: Protein modification. Proteins placed by automatic annotation (unreviewed entries).

Member: alpha-1,3-mannosyl-glycoprotein 2-beta-N-acetylglucosaminyltransferase (EC 2.4.1.101). Genes: Dgri\GH22116 (Dgri_GH22116, B4J469)
  N(4)-(alpha-D-Man-(1->3)-[alpha-D-Man-(1->3)-[alpha-D-Man-(1->6)]-alpha-D-Man-(1->6)]-beta-D-Man-(1->4)-beta-D-GlcNAc-(1->4)-beta-D-GlcNAc)-L-asparaginyl-[protein] (N-glucan mannose isomer 5A1,2) + UDP-N-acetyl-alpha-D-glucosamine = N(4)-{beta-D-GlcNAc-(1->2)-alpha-D-Man-(1->3)-[alpha-D-Man-(1->3)-[alpha-D-Man-(1->6)]-alpha-D-Man-(1->6)]-beta-D-Man-(1->4)-beta-D-GlcNAc-(1->4)-beta-D-GlcNAc}-L-asparaginyl-[protein] + UDP + H(+) [RHEA:11456]
Member: alpha-1,6-mannosyl-glycoprotein 2-beta-N-acetylglucosaminyltransferase (EC 2.4.1.143). Genes: Dgri\GH13722 (Dgri_GH13722, B4JQM1), Dgri\GH22139 (Dgri_GH22139, B4JS87)
  an N(4)-{beta-D-GlcNAc-(1->2)-alpha-D-Man-(1->3)-[alpha-D-Man-(1->6)]-beta-D-Man-(1->4)-beta-D-GlcNAc-(1->4)-beta-D-GlcNAc}-L-asparaginyl-[protein] + UDP-N-acetyl-alpha-D-glucosamine = N(4)-{beta-D-GlcNAc-(1->2)-alpha-D-Man-(1->3)-[beta-D-GlcNAc-(1->2)-alpha-D-Man-(1->6)]-beta-D-Man-(1->4)-beta-D-GlcNAc-(1->4)-beta-D-GlcNAc}-L-asparaginyl-[protein] + UDP + H(+) [RHEA:12941]
Member: glycoprotein 6-alpha-L-fucosyltransferase (EC 2.4.1.68). Genes: Dgri\GH24560 (Dgri_GH24560, B4JM16)
  N(4)-{beta-D-GlcNAc-(1->2)-alpha-D-Man-(1->3)-[beta-D-GlcNAc-(1->2)-alpha-D-Man-(1->6)]-beta-D-Man-(1->4)-beta-D-GlcNAc-(1->4)-beta-D-GlcNAc}-L-asparaginyl-[protein] + GDP-beta-L-fucose = an N(4)-{beta-D-GlcNAc-(1->2)-alpha-D-Man-(1->3)-[beta-D-GlcNAc-(1->2)-alpha-D-Man-(1->6)]-beta-D-Man-(1->4)-beta-D-GlcNAc-(1->4)-[alpha-L-Fuc-(1->6)]-beta-D-GlcNAc}-L-asparaginyl-[protein] + GDP + H(+) [RHEA:12985]
Member: UDP-N-acetylglucosamine--dolichyl-phosphate N-acetylglucosaminephosphotransferase (EC 2.7.8.15). Genes: Dgri\GH11394 (Dgri_GH11394, B4JA54)
  a di-trans,poly-cis-dolichyl phosphate + UDP-N-acetyl-alpha-D-glucosamine = an N-acetyl-alpha-D-glucosaminyl-diphospho-di-trans,poly-cis-dolichol + UMP [RHEA:13289]
Member: xylosylprotein 4-beta-galactosyltransferase (EC 2.4.1.133). Genes: Dgri\GH22239 (Dgri_GH22239, B4K0Z5)
  3-O-(beta-D-xylosyl)-L-seryl-[protein] + UDP-alpha-D-galactose = 3-O-(beta-D-galactosyl-(1->4)-beta-D-xylosyl)-L-seryl-[protein] + UDP + H(+) [RHEA:15297]
Member: dolichyl-phosphate-mannose--protein mannosyltransferase (EC 2.4.1.109). Genes: Dgri\GH16634 (Dgri_GH16634, B4J2K3), Dgri\GH21177 (Dgri_GH21177, B4J6R6), Dgri\GH11255 (Dgri_GH11255, B4JDV2), Dgri\GH16619 (Dgri_GH16619, B4JU43), Dgri\GH17663 (Dgri_GH17663, B4JWZ9)
  a di-trans,poly-cis-dolichyl beta-D-mannosyl phosphate + L-seryl-[protein] = 3-O-(alpha-D-mannosyl)-L-seryl-[protein] + a di-trans,poly-cis-dolichyl phosphate + H(+) [RHEA:17377]
  a di-trans,poly-cis-dolichyl beta-D-mannosyl phosphate + L-threonyl-[protein] = 3-O-(alpha-D-mannosyl)-L-threonyl-[protein] + a di-trans,poly-cis-dolichyl phosphate + H(+) [RHEA:53396]
Member: dolichyl-phosphate beta-D-mannosyltransferase (EC 2.4.1.83). Genes: Dgri\GH13502 (Dgri_GH10504, B4JPE2)
  a di-trans,poly-cis-dolichyl phosphate + GDP-alpha-D-mannose = a di-trans,poly-cis-dolichyl beta-D-mannosyl phosphate + GDP [RHEA:21184]
Member: dolichyl-diphosphooligosaccharide--protein glycotransferase (EC 2.4.99.18). Genes: Dgri\GH19585 (Dgri_GH19585, B4JHS0), Dgri\GH12900 (Dgri_GH12900, B4JIP5)
  a di-trans,poly-cis-dolichyl diphosphooligosaccharide + L-asparaginyl-[protein] = N(4)-(oligosaccharide-(1->4)-N-acetyl-beta-D-glucosaminyl-(1->4)-N-acetyl-beta-D-glucosaminyl)-L-asparaginyl-[protein] + a di-trans,poly-cis-dolichyl diphosphate + H(+) [RHEA:22980]
Member: galactosylgalactosylxylosylprotein 3-beta-glucuronosyltransferase (EC 2.4.1.135). Genes: Dgri\GH16660 (Dgri_GH16660, B4J2W0), Dgri\GH10677 (Dgri_GH10677, B4JCE7), Dgri\GH24148 (Dgri_GH24148, B4JNG3)
  3-O-(beta-D-galactosyl-(1->3)-beta-D-galactosyl-(1->4)-beta-D-xylosyl)-L-seryl-[protein] + UDP-alpha-D-glucuronate = 3-O-(beta-D-GlcA-(1->3)-beta-D-Gal-(1->3)-beta-D-Gal-(1->4)-beta-D-Xyl)-L-seryl-[protein] + UDP + H(+) [RHEA:24168]
Member: GDP-Man:Man2GlcNAc2-PP-dolichol alpha-1,6-mannosyltransferase (EC 2.4.1.257); GDP-Man:Man1GlcNAc2-PP-dolichol alpha-1,3-mannosyltransferase (EC 2.4.1.132). Genes: Dgri\GH15819 (Dgri_GH15819, B4IZQ0)
  an alpha-D-Man-(1->3)-beta-D-Man-(1->4)-beta-D-GlcNAc-(1->4)-alpha-D-GlcNAc-diphospho-di-trans,poly-cis-dolichol + GDP-alpha-D-mannose = an alpha-D-Man-(1->3)-[alpha-D-Man-(1->6)]-beta-D-Man-(1->4)-beta-D-GlcNAc-(1->4)-alpha-D-GlcNAc-diphospho-di-trans,poly-cis-dolichol + GDP + H(+) [RHEA:29519]
  a beta-D-Man-(1->4)-beta-D-GlcNAc-(1->4)-alpha-D-GlcNAc-diphospho-di-trans,poly-cis-dolichol + GDP-alpha-D-mannose = an alpha-D-Man-(1->3)-beta-D-Man-(1->4)-beta-D-GlcNAc-(1->4)-alpha-D-GlcNAc-diphospho-di-trans,poly-cis-dolichol + GDP + H(+) [RHEA:29515]
Member: GDP-Man:Man3GlcNAc2-PP-dolichol alpha-1,2-mannosyltransferase (EC 2.4.1.131). Genes: Dgri\GH17189 (Dgri_GH17189, B4J1S3)
  an alpha-D-Man-(1->3)-[alpha-D-Man-(1->6)]-beta-D-Man-(1->4)-beta-D-GlcNAc-(1->4)-alpha-D-GlcNAc-diphospho-di-trans,poly-cis-dolichol + 2 GDP-alpha-D-mannose = an alpha-D-Man-(1->2)-alpha-D-Man-(1->2)-alpha-D-Man-(1->3)-[alpha-D-Man-(1->6)]-beta-D-Man-(1->4)-beta-D-GlcNAc-(1->4)-alpha-D-GlcNAc-diphospho-di-trans,poly-cis-dolichol + 2 GDP + 2 H(+) [RHEA:29523]
Member: dolichyl-P-Man:Man7GlcNAc2-PP-dolichol alpha-1,6-mannosyltransferase (EC 2.4.1.260). Genes: Dgri\GH17417 (Dgri_GH17417, B4JV77)
  an alpha-D-Man-(1->2)-alpha-D-Man-(1->2)-alpha-D-Man-(1->3)-[alpha-D-Man-(1->2)-alpha-D-Man-(1->3)-alpha-D-Man-(1->6)]-beta-D-Man-(1->4)-beta-D-GlcNAc-(1->4)-alpha-D-GlcNAc-diphospho-di-trans,poly-cis-dolichol + a di-trans,poly-cis-dolichyl beta-D-mannosyl phosphate = an alpha-D-Man-(1->2)-alpha-D-Man-(1->2)-alpha-D-Man-(1->3)-[alpha-D-Man-(1->2)-alpha-D-Man-(1->3)-[alpha-D-Man-(1->6)]-alpha-D-Man-(1->6)]-beta-D-Man-(1->4)-beta-D-GlcNAc-(1->4)-alpha-D-GlcNAc-diphospho-di-trans,poly-cis-dolichol + a di-trans,poly-cis-dolichyl phosphate + H(+) [RHEA:29535]
Member. Genes: Dgri\GH20168 (Dgri_GH20168, B4J6E4)
  3-O-[beta-D-Xyl-(1->4)-Rib-ol-P-Rib-ol-P-3-beta-D-GalNAc-(1->3)-beta-D-GlcNAc-(1->4)-(O-6-P-alpha-D-Man)]-Thr-[protein] + UDP-alpha-D-glucuronate = 3-O-[beta-D-GlcA-(1->3)-beta-D-Xyl-(1->4)-Rib-ol-P-Rib-ol-P-3-beta-D-GalNAc-(1->3)-beta-D-GlcNAc-(1->4)-(O-6-P-alpha-D-Man)]-Thr-[protein] + UDP + H(+) [RHEA:46860]
Member: polypeptide N-acetylgalactosaminyltransferase (EC 2.4.1.41). Genes: Dgri\GH11491 (Dgri_GH11491, B4JAT3), Dgri\GH11183 (Dgri_GH11183, B4JDG8)
  L-threonyl-[protein] + UDP-N-acetyl-alpha-D-galactosamine = a 3-O-[N-acetyl-alpha-D-galactosaminyl]-L-threonyl-[protein] + UDP + H(+) [RHEA:52424]
  L-seryl-[protein] + UDP-N-acetyl-alpha-D-galactosamine = a 3-O-[N-acetyl-alpha-D-galactosaminyl]-L-seryl-[protein] + UDP + H(+) [RHEA:23956]
Member: ditrans,polycis-polyprenyl diphosphate synthase [(2E,6E)-farnesyl diphosphate specific] (EC 2.5.1.87). Genes: Dgri\GH10552 (Dgri_GH10552, B4JDH5), Dgri\GH13897 (Dgri_GH13897, B4K2G1), Dgri\GH10056 (Dgri_GH10056, B4K2J2)
  n isopentenyl diphosphate + (2E,6E)-farnesyl diphosphate = a di-trans,poly-cis-polyprenyl diphosphate + n diphosphate [RHEA:53008]
Member: dolichyl-phosphate-mannose--protein mannosyltransferase (EC 2.4.1.109). Genes: Dgri\GH11163 (Dgri_GH11163, B4JDD2)
  a di-trans,poly-cis-dolichyl beta-D-mannosyl phosphate + L-threonyl-[protein] = 3-O-(alpha-D-mannosyl)-L-threonyl-[protein] + a di-trans,poly-cis-dolichyl phosphate + H(+) [RHEA:53396]
  a di-trans,poly-cis-dolichyl beta-D-mannosyl phosphate + L-seryl-[protein] = 3-O-(alpha-D-mannosyl)-L-seryl-[protein] + a di-trans,poly-cis-dolichyl phosphate + H(+) [RHEA:17377]
Member. Genes: Dgri\GH14599 (Dgri_GH14599, B4IYE1)
  N(4)-(alpha-D-Man-(1->2)-alpha-D-Man-(1->2)-alpha-D-Man-(1->3)-[alpha-D-Man-(1->2)-alpha-D-Man-(1->3)-[alpha-D-Man-(1->2)-alpha-D-Man-(1->6)]-alpha-D-Man-(1->6)]-beta-D-Man-(1->4)-beta-D-GlcNAc-(1->4)-beta-D-GlcNAc)-L-asparaginyl-[protein] (N-glucan mannose isomer 9A1,2,3B1,2,3) + UDP-alpha-D-glucose = N(4)-(alpha-D-Glc-(1->3)-alpha-D-Man-(1->2)-alpha-D-Man-(1->2)-alpha-D-Man-(1->3)-[alpha-D-Man-(1->2)-alpha-D-Man-(1->3)-[alpha-D-Man-(1->2)-alpha-D-Man-(1->6)]-alpha-D-Man-(1->6)]-beta-D-Man-(1->4)-beta-D-GlcNAc-(1->4)-beta-D-GlcNAc)-L-asparaginyl-[protein] + UDP + H(+) [RHEA:61304]
Member: peptide-O-fucosyltransferase (EC 2.4.1.221). Genes: Dgri\GH22788 (Dgri_GH22788, B4JW84)
  L-threonyl-[protein] + GDP-beta-L-fucose = 3-O-(alpha-L-fucosyl)-L-threonyl-[protein] + GDP + H(+) [RHEA:70491]
  L-seryl-[protein] + GDP-beta-L-fucose = 3-O-(alpha-L-fucosyl)-L-seryl-[protein] + GDP + H(+) [RHEA:63644]
Member: polyprenal reductase (EC 1.3.1.94). Genes: Dgri\GH11587 (Dgri_GH11587, B4JBV9)
  a di-trans,poly-cis-dolichal + NADP(+) = a di-trans,poly-cis-polyprenal + NADPH + H(+) [RHEA:80727]
Other members. Genes: Dgri\GH16869 (Dgri_GH16869, B4IXB2), Dgri\GH16238 (Dgri_GH16238, B4IXI3), Dgri\GH16239 (Dgri_GH16239, B4IXI4), Dgri\GH16989 (Dgri_GH16989, B4IYH9), Dgri\GH14528 (Dgri_GH14528, B4IZG2), Dgri\GH17086 (Dgri_GH17086, B4J037), Dgri\GH20386 (Dgri_GH20386, B4J3Y4), Dgri\GH20244 (Dgri_GH20244, B4J5P0), Dgri\GH21711 (Dgri_GH21711, B4J676), Dgri\GH21793 (Dgri_GH21793, B4J6Z2), Dgri\GH19852 (Dgri_GH19852, B4J9J3), Dgri\GH10908 (Dgri_GH10908, B4JAV9), Dgri\GH10909 (Dgri_GH10909, B4JAW0), Dgri\GH11345 (Dgri_GH11345, B4JEB5), Dgri\GH11354 (Dgri_GH11354, B4JEE2), Dgri\GH18544 (Dgri_GH18544, B4JI75), Dgri\GH12348 (Dgri_GH12348, B4JJ28), Dgri\GH12336 (Dgri_GH12336, B4JJ43), Dgri\GH11906 (Dgri_GH11906, B4JLA5), Dgri\GH12859 (Dgri_GH12859, B4JLH4), Dgri\GH24530 (Dgri_GH24530, B4JLV7), Dgri\GH13364 (Dgri_GH13364, B4JPN6), Dgri\GH13362 (Dgri_GH13362, B4JPP0), Dgri\GH13596 (Dgri_GH13596, B4JPW0), Dgri\GH23682 (Dgri_GH23682, B4JTB7), Dgri\GH17379 (Dgri_GH17379, B4JV08), Dgri\GH22705 (Dgri_GH22705, B4JWN6), Dgri\GH14160 (Dgri_GH14160, B4JXS5), Dgri\GH25123 (Dgri_GH25123, B4JZE4), Dgri\GH25083 (Dgri_GH25083, B4JZE5), Dgri\GH25082 (Dgri_GH25082, B4JZE6), Dgri\GH25081 (Dgri_GH25081, B4JZE7), Dgri\GH25080 (Dgri_GH25080, B4JZE8), Dgri\GH25124 (Dgri_GH25124, B4JZE9), Dgri\GH25079 (Dgri_GH25079, B4JZF0), Dgri\GH23406 (Dgri_GH23406, B4K227), Dgri\GH12988 (Dgri_GH12988, B4K232), Dgri\GH10852 (Dgri_GH10852, B4K2C1), Dgri\GH23359 (Dgri_GH23359, B4K2T0), Dgri\GH23360 (Dgri_GH23360, B4K2T1), Dgri\GH23497 (Dgri_GH23497, B4K3Z9), fucTA (Q333S5)
